Pathway: Vancomycin resistance - Pimelobacter simplex
KEGG pathway psim01502
Organism: Pimelobacter simplex (Prokaryotes > Bacteria > Actinomycetota > Pimelobacter)
Projected from a reference pathway through KEGG orthologs, so not all of it need apply to this organism.
Class: Human Diseases > Drug resistance: antimicrobial

Vancomycin (VCM) is a glycopeptide antibiotic agent that inhibits the synthesis of peptidolgycan in the production of bacterial cell walls. It is active in most Gram-positive bacteria and acts by binding to the D-Ala-D-Ala C-terminus of pentapeptide, thus blocking the addition of subunits to the peptidoglycan backbone. The resistance to VCM was first described among enterococci in the late 1980s in Europe. Subsequently, vancomycin-resistant enteococci (VRE) have been observed in many countries. The genes encoding resistance are carried on plasmids that can tranfer themselves from cell to cell and on tranponsons that can jump from plamids to the chromosome. Up to now, at least six resistance operon types are characterized, namely VanA, VanB, VanC, VanD, VanE and VanG. The VanA and VanB operons are detected on plasmids or in the chromosome, whereas the rest are found in the chromosome. In addition, Streptomyces, which is non-pathogenic, non-glycopeptide-producing actinomycete, also shows high-level resistance to VCM. In Streptomyces, novel genes (vanK and vanJ) are characterized with no counterparts found in the resistance clusters of pathogenic bacteria. The expression of vancomycin resistance pathway is induced by the VanS-VanR two component system, and D-Ala-D-Lac or D-Ala-D-Ser dipsipeptides are formed in place of D-Ala-D-Ala dipeptide. Thus, VCM cannot bind to pentadepsipeptide[D-Lac] or pentadepsipeptide[D-Ser]. The D-Ala-D-Lac variation shows high levels of resistance to VCM, especially in VanA type, wheras the D-Ala-D-Ser variation shows low levels of resistance. The modified pepidoglycan can interact with cross-linking enzymes (PBPs), thus cell wall is successfully formed.

Interactions and regulation (reference wiring, genes placed by orthology):
* Vancomycin is linked to KR76_22005 [vanSAc] (relation type not given).
* KR76_22005 [vanSAc] activates KR76_22010 [vanRAc] by phosphorylation.
* KR76_22010 [vanRAc] induces expression of KR76_27180 [vanX] and KR76_22015 [vanY].

Genes:
* KR76_11340: phospho-N-acetylmuramoyl-pentapeptide-transferase [K01000; EC 2.7.8.13]
* KR76_06650: Alanine racemase [K01775; EC 5.1.1.1]
* KR76_18415: D-alanine--D-alanine ligase A [K01921; EC 6.3.2.4]
* KR76_11335: UDP-N-acetylmuramoyl-tripeptide--D-alanyl-D-alanine ligase [K01929; EC 6.3.2.10]
* KR76_11355: UDP-N-acetylglucosamine--N-acetylmuramyl-(pentapeptide) pyrophosphoryl-undecaprenol N-acetylglucosamine transferase [K02563; EC 2.4.1.227]
* KR76_22015: zinc D-Ala-D-Ala carboxypeptidase [K07260; EC 3.4.17.14]
* KR76_27180: zinc D-Ala-D-Ala dipeptidase [K08641; EC 3.4.13.22]
* KR76_22005: two-component system, OmpR family, sensor histidine kinase VanS [K18351; EC 2.7.13.3]
* KR76_22010: two-component system, OmpR family, response regulator VanR [K18352]
* KR76_05595: vancomycin resistance protein VanJ [K18353]
